10093 (GEMsforTrophicLevels): Beta-alanine metabolism
Organism: Mus pahari
17 reactions and 25 genes.

1. HMR_4078, EC 1.5.3.17
   H2O + O2 + spermine => 3-amino-propanal + H2O2 + spermidine  (cytosol)
   Genes: Smox

2. Aldehyde Dehydrogenase (NAD+), EC 1.2.1.3
   3-amino-propanal + H2O + NADP+ => beta-alanine + 2 H+ + NADPH  (cytosol)
   Genes: LOC110331656 or Aldh7a1 or Aldh2 or Aldh9a1 or Aldh1b1

3. HMR_4425, EC 6.3.2.11
   ATP + beta-alanine + histidine => AMP + carnosine + H+ + PPi  (cytosol)
   Genes: Carns1
   Evidence: PMID 448355, 487087

4. HMR_4427, EC 3.4.13.3, 3.4.13.20
   carnosine + H2O => beta-alanine + histidine  (cytosol)
   Genes: Cndp1 or Cndp2
   Evidence: PMID 2334521, 4026801

5. HMR_7993, EC 1.2.1.3
   3-amino-propanal + H2O + NAD+ => beta-alanine + 2 H+ + NADH  (cytosol)
   Genes: LOC110331656 or Aldh7a1 or Aldh2 or Aldh9a1 or Aldh1b1

6. HMR_7991
   H2O + O2 + spermidine => 1,3-diaminopropane + 4-aminobutanal + H2O2  (cytosol)

7. HMR_7992, EC 1.4.3.6, 1.4.3.21, 1.4.3.22
   1,3-diaminopropane + H2O + O2 => 3-amino-propanal + H+ + H2O2 + NH3  (cytosol)
   Genes: Aoc2 or Aoc3 or LOC110316610 or LOC110316605 or LOC110317089 or LOC110317172

8. 1, 3-Diaminopropane:Oxygen Oxidoreductase (Deaminating), EC 1.4.3.6
   1,3-diaminopropane + H2O + O2 => 3-amino-propanal + H2O2 + NH4+  (cytosol)
   Genes: Aoc2 or Aoc3 or LOC110316610 or LOC110316605 or LOC110317089 or LOC110317172
   Evidence: PMID 15035803, 8920635, 9653080

9. HMR_4689
   4-aminobutanal + H2O + NAD+ => 4-aminobutyrate + 2 H+ + NADH  (cytosol)
   Genes: Aldh9a1

10. HMR_4174, EC 4.1.1.11, 4.1.1.15
   aspartate + H+ => beta-alanine + CO2  (cytosol)
   Genes: Gad2 or Gad1 or MGP_PahariEiJ_G0031321
   Evidence: PMID 10411630, 12887686, 1516767, 2878977, 6387051, 6707648

11. HMR_4330, EC 2.6.1.55, 2.6.1.19
   3-oxopropanoate + glutamate <=> AKG + beta-alanine  (mitochondria)
   Genes: Abat
   Evidence: PMID 10447691, 23842, 3113494, 3132542, 4154214, 4719123, 7851425

12. HMR_4347, EC 3.5.1.6
   3-ureidopropionate + H+ + H2O => beta-alanine + CO2 + NH3  (cytosol)
   Genes: Upb1
   Evidence: PMID 10542323, 15638804, 3678231

13. HMR_4688, EC 1.2.1.3, 1.2.1.19
   4-aminobutanal + H2O + NAD+ => 4-aminobutyrate + 2 H+ + NADH  (mitochondria)
   Genes: LOC110331656 or Aldh7a1 or Aldh2 or Aldh9a1 or Aldh1b1
   Evidence: PMID 2925663, 8155713, 8269919, 8786138, 9417993

14. HMR_4735, EC 4.2.1.17
   acrylyl-CoA + H2O <=> 3-hydroxypropionyl-CoA  (mitochondria)
   Genes: Echs1 and Ehhadh and Hadha
   Evidence: PMID 10671535

15. 3-Hydroxyisobutyryl-Coenzyme A Hydrolase, EC 3.1.2.4
   H2O + 3-hydroxypropionyl-CoA => CoA + H+ + hydracrylate  (cytosol)
   Genes: Hibch
   Evidence: PMID 8824301

16. Beta-Aminopropion Aldehyde:NAD+ Oxidoreductase, Mitochondrial, EC 1.5.1.12
   H2O + NAD+ + 3-amino-propanal => beta-alanine + 2 H+ + NADH  (mitochondria)
   Genes: Aldh2 or Aldh1b1 or Aldh4a1

17. Propenoyl Coenzyme A Hydrolase, Peroxisomal, EC 4.2.1.17
   H2O + acrylyl-CoA => 3-hydroxypropionyl-CoA  (peroxisome)
   Genes: Ehhadh
   Evidence: PMID 8188243

Genes: Smox, LOC110331656, Aldh7a1, Aldh2, Aldh9a1, Aldh1b1, Gad2, Gad1, MGP_PahariEiJ_G0031321, Abat, Upb1, Carns1, Cndp1, Cndp2, Echs1, Ehhadh, Hadha, Aoc2, Aoc3, LOC110316610, LOC110316605, LOC110317089, LOC110317172, Hibch, Aldh4a1